MapMan bin: Protein modification > ADP-ribosylation
Species: Oryza sativa ssp. japonica
Database: MapMan bin assignment (PLAZA 5.0)
Identifier: 18.5
Parent bin: Protein modification
Child terms with annotated genes: Protein modification > ADP-ribosylation > protein ADP-ribosyltransferase (PARP) (4)

Protein modification > ADP-ribosylation > protein ADP-ribosyltransferase (PARP) (4):
LOC4326478, LOC4326479, LOC4329546, LOC4343013
